MapMan bin: Protein translocation > nucleus > nucleocytoplasmic transport > nuclear pore complex (NPC) > outer ring > scaffold nucleoporin (SEH1)
Species: Lotus japonicus
Database: MapMan bin assignment (PLAZA 5.0)
Identifier: 23.5.1.1.1.7
Parent bin: Protein translocation > nucleus > nucleocytoplasmic transport > nuclear pore complex (NPC) > outer ring

Genes assigned to this bin (1):
- LjContig00312_ERROPOS870357g0017789
